mTOR signaling pathway - Mus pahari (shrew mouse)
KEGG pathway mpah04150
Organism: Mus pahari (shrew mouse) (Eukaryotes > Animals > Mammals > Rodents)
Derived from the reference map by orthology, which does not show that the pathway is active here.
Class: Environmental Information Processing > Signal transduction

The mammalian (mechanistic) target of rapamycin (mTOR) is a highly conserved serine/threonine protein kinase, which exists in two complexes termed mTOR complex 1 (mTORC1) and 2 (mTORC2). mTORC1 contains mTOR, Raptor, PRAS40, Deptor, mLST8, Tel2 and Tti1. mTORC1 is activated by the presence of growth factors, amino acids, energy status, stress and oxygen levels to regulate several biological processes, including lipid metabolism, autophagy, protein synthesis and ribosome biogenesis. On the other hand, mTORC2, which consists of mTOR, mSin1, Rictor, Protor, Deptor, mLST8, Tel2 and Tti1, responds to growth factors and controls cytoskeletal organization, metabolism and survival.

Interactions and regulation (reference wiring, genes placed by orthology)
- Key: -> activation, -| inhibition, => induced expression, =| repressed expression, --- binding, -+- dissociation, ..> indirect effect, -/- lost interaction, ... state change.
- L-Leucine -| Sesn2
- Sesn2 -| Mios group (Mios, Seh1l, Wdr24, Wdr59, Sec13)
- Mios group -| Depdc5/Nprl2/Nprl3
- Depdc5/Nprl2/Nprl3 -| Rragb/Rraga
- Rragb/Rraga --- Rragc/Rragd
- L-Arginine -| Castor1
- Castor1 -| Mios group
- Castor1 --- Castor2
- Slc7a5 --- Slc3a2
- AMP -> Prkaa2/Prkaa1
- Prkaa2/Prkaa1 -> the complex of Tsc1/Tsc2 + 110333913 [TBC1D7] (phosphorylation)
- Prkaa2/Prkaa1 -| Mtor (phosphorylation)
- the complex of Tsc1/Tsc2 + 110333913 [TBC1D7] -| Rheb
- Rheb -> Mtor
- Mtor --- Mlst8; Telo2; Rptor; Tti1
- Mtor -> Clip1; Grb10; Lpin3/Lpin1/Lpin2; Rps6kb2/Rps6kb1 (phosphorylation)
- Mtor -| Ulk1/Ulk2; Eif4ebp1 (phosphorylation)
- Telo2 --- Tti1
- Eif4ebp1 -| Eif4e/Eif4e2/Eif4e1b
- Rps6kb2/Rps6kb1 -> Eif4b/110318370 [EIF4B]; Rps6 (phosphorylation)
- the complex of Stk11 + Strada/Stradb + Cab39/Cab39l -> Prkaa2/Prkaa1 (phosphorylation)
- Slc38a9 -> Lamtor1 group (Lamtor1, Lamtor2, Lamtor3, Lamtor4, Lamtor5, 110314089 [LAMTOR5])
- Lamtor1 group -> the complex of Rragb/Rraga + Rragc/Rragd
- the complex of Rragb/Rraga + Rragc/Rragd -> Mtor
- Atp6v1a group (Atp6v1a, Atp6v1b1, Atp6v1b2, Atp6v1c2, Atp6v1c1, Atp6v1d, Atp6v1e1, Atp6v1e2, Atp6v1f, Atp6v1g3, Atp6v1g1, Atp6v1g2, Atp6v1h) -> Lamtor1 group
- Fnip1/Fnip2 --- Flcn
- the complex of Flcn + Fnip1/Fnip2 -> the complex of Rragb/Rraga + Rragc/Rragd
- Skp2 -| Rragb/Rraga (ubiquitination)
- Rnf152 -| Rragb/Rraga (ubiquitination)
- Wnt1 group (Wnt1, Wnt2, Wnt2b, Wnt3a, Wnt3, Wnt4, Wnt5b, Wnt5a, Wnt6, Wnt7a, Wnt7b, Wnt8b, Wnt8a, Wnt9a, Wnt9b, Wnt10a, Wnt10b, Wnt11, Wnt16) -> the complex of Fzd1 group (Fzd1, Fzd7, Fzd2, Fzd3, Fzd4, Fzd5, Fzd8, Fzd6, Fzd9, Fzd10) + Lrp6/Lrp5
- the complex of Fzd1 group + Lrp6/Lrp5 -> Dvl1/Dvl3/Dvl2
- Dvl1/Dvl3/Dvl2 -| Gsk3b
- Gsk3b -> the complex of Tsc1/Tsc2 + 110333913 [TBC1D7] (phosphorylation)
- Tnf -> Tnfrsf1a
- Tnfrsf1a -> Ikbkb
- Ikbkb -| the complex of Tsc1/Tsc2 + 110333913 [TBC1D7] (phosphorylation)
- Fzd1 group --- Lrp6/Lrp5
- Ddit4 -> the complex of Tsc1/Tsc2 + 110333913 [TBC1D7]
- Deptor -| Mtor
- Pten -| Phosphatidylinositol-3,4,5-trisphosphate (phosphorylation)
- Phosphatidylinositol-3,4,5-trisphosphate -> Pdpk1
- Pdpk1 -> Akt2/Akt3/Akt1 (phosphorylation)
- Akt2/Akt3/Akt1 -> Chuk
- Akt2/Akt3/Akt1 -| Akt1s1; the complex of Tsc1/Tsc2 + 110333913 [TBC1D7] (phosphorylation)
- Akt1s1 -| Rptor; Mtor
- Chuk -> Mtor (phosphorylation)
- Mtor --- Rictor
- Mtor -> Rhoa/110326378 [RHOA]; Prkca/Prkcb/Prkcg; Sgk1 (phosphorylation)
- Rictor --- Mapkap1; Prr5l/Prr5
- Igf1/110326410 [INS]/110333420 [INS] -> Igf1r/Insr
- Igf1r/Insr -> Grb2; Irs1
- Grb2 -> Sos2/Sos1
- Sos2/Sos1 -> Hras group (Hras, Kras, Nras, 110318967 [HRAS], 110333346 [HRAS], 110338480 [HRAS])
- Hras group -> Braf/Raf1
- Braf/Raf1 -> Map2k1/Map2k2 (phosphorylation)
- Map2k1/Map2k2 -> Mapk3/Mapk1 (phosphorylation)
- Mapk3/Mapk1 -> Rps6ka6 group (Rps6ka6, Rps6ka3, Rps6ka1, 110337879 [RPS6KA]) (phosphorylation)
- Mapk3/Mapk1 -| the complex of Tsc1/Tsc2 + 110333913 [TBC1D7] (phosphorylation)
- Rps6ka6 group -| the complex of Tsc1/Tsc2 + 110333913 [TBC1D7] (phosphorylation)
- Irs1 -> Pik3ca group (Pik3ca, Pik3cd, Pik3cb, Pik3r3, Pik3r1, Pik3r2) (phosphorylation)
- Pik3ca group -> Phosphatidylinositol-3,4,5-trisphosphate
- Pik3ca group -> Mtor (phosphorylation)
- Grb10 -| Igf1r/Insr
- Rps6kb2/Rps6kb1 -| Irs1 (phosphorylation)

Genes
- Pten (110312812): phosphatidylinositol 3,4,5-trisphosphate 3-phosphatase and dual-specificity protein phosphatase PTEN [K01110; EC 3.1.3.16, 3.1.3.48, 3.1.3.67]
- Fzd9 (110312856): frizzled-9 [K02842]
- Castor2 (110312885): cytosolic arginine sensor for mTORC1 subunit 2 [K23081]
- Rps6ka6 (110313419): ribosomal protein S6 kinase alpha-6 isoform X1 [K04373; EC 2.7.11.1]
- Rps6ka3 (110313426): ribosomal protein S6 kinase alpha-3 [K04373; EC 2.7.11.1]
- Rragb (110313521): ras-related GTP-binding protein [K16185]
- 110314089: ragulator complex protein LAMTOR5 [K16344]
- Lrp6 (110314261): low-density lipoprotein receptor-related protein 6 isoform X1 [K03068]
- Raf1 (110314893): RAF proto-oncogene serine/threonine-protein kinase isoform X1 [K04366; EC 2.7.11.1]
- Rps6kb2 (110315992): ribosomal protein S6 kinase beta-2 [K04688; EC 2.7.11.1]
- Mios (110316035): WD repeat-containing protein mio [K20407]
- Atp6v1e1 (110316108): V-type proton ATPase subunit E 1 isoform X1 [K02150]
- Kras (110316221): GTPase KRas isoform X1 [K07827]
- Tnfrsf1a (110316225): tumor necrosis factor receptor superfamily member 1A [K03158]
- Braf (110316269): serine/threonine-protein kinase B-raf [K04365; EC 2.7.11.1]
- Rheb (110316300): GTP-binding protein Rheb [K07208]
- Wnt7a (110316305): protein Wnt-7a [K00572]
- Wnt2 (110316416): protein Wnt-2 [K00182]
- Sec13 (110316450): protein SEC13 homolog [K14004]
- Lamtor1 (110316527): ragulator complex protein LAMTOR1 [K20397]
- Wnt5b (110316538): protein Wnt-5b [K00444]
- Atp6v1b1 (110316557): V-type proton ATPase subunit B, kidney isoform [K02147]
- Fzd1 (110316646): frizzled-1 [K02432]
- Atp6v1f (110316697): V-type proton ATPase subunit F [K02151]
- Wnt16 (110317136): protein Wnt-16 [K01558]
- Akt2 (110317258): RAC-beta serine/threonine-protein kinase isoform X1 [K04456; EC 2.7.11.1]
- Mapkap1 (110317676): target of rapamycin complex 2 subunit MAPKAP1 isoform X1 [K20410]
- Slc3a2 (110317822): 4F2 cell-surface antigen heavy chain [K06519]
- Tti1 (110318140): TELO2-interacting protein 1 homolog [K20403]
- Lpin3 (110318226): phosphatidate phosphatase LPIN3 isoform X1 [K15728; EC 3.1.3.4]
- 110318370: eukaryotic translation initiation factor 4B [K03258]
- Tsc1 (110318637): hamartin isoform X1 [K07206]
- 110318967: GTPase HRas-like isoform X1 [K02833]
- Prr5l (110318985): proline-rich protein 5-like isoform X1 [K20411]
- Hras (110319567): GTPase HRas [K02833]
- Pik3ca (110319750): phosphatidylinositol 4,5-bisphosphate 3-kinase catalytic subunit alpha isoform isoform X1 [K00922; EC 2.7.1.153]
- Lamtor2 (110319893): ragulator complex protein LAMTOR2 isoform X1 [K20398]
- Eif4e (110319975): eukaryotic translation initiation factor 4E [K03259]
- Mapk3 (110320020): mitogen-activated protein kinase 3 isoform X1 [K04371; EC 2.7.11.24]
- Fnip2 (110320071): folliculin-interacting protein 2 isoform X1 [K20401]
- Prkcb (110320075): protein kinase [K19662; EC 2.7.11.13]
- Wnt2b (110320339): protein Wnt-2b [K00182]
- Nras (110320340): GTPase NRas [K07828]
- Lamtor3 (110320398): ragulator complex protein LAMTOR3 [K04370]
- Lamtor5 (110320930): ragulator complex protein LAMTOR5 [K16344]
- Irs1 (110321270): insulin receptor substrate 1 [K16172]
- Stradb (110321421): STE20-related kinase adapter protein beta [K17532]
- Eif4e2 (110321626): eukaryotic translation initiation factor 4E type 2 isoform X1 [K03259]
- Fzd5 (110321741): frizzled-5 [K02375]
- Fzd7 (110321753): frizzled-7 [K02432]
- Cab39 (110321795): calcium-binding protein 39 [K08272]
- Wnt6 (110321884): protein Wnt-6 [K00445]
- Rnf152 (110322128): E3 ubiquitin-protein ligase RNF152 [K15705; EC 2.3.2.27]
- Wnt10a (110322230): protein Wnt-10a [K01357]
- Akt3 (110322284): RAC-gamma serine/threonine-protein kinase [K04456; EC 2.7.11.1]
- Atp6v1g3 (110322621): V-type proton ATPase subunit G 3 [K02152]
- Rragc (110322858): ras-related GTP-binding protein [K16186]
- Pik3r3 (110322865): phosphatidylinositol 3-kinase regulatory subunit gamma isoform X1 [K02649]
- Sesn2 (110322962): sestrin-2 [K20394]
- Rps6 (110322972): 40S ribosomal protein S6 [K02991]
- Prkaa2 (110323060): 5'-AMP-activated protein kinase catalytic subunit alpha-2 isoform X1 [K07198; EC 2.7.11.31]
- Rraga (110323112): ras-related GTP-binding protein [K16185]
- Dvl1 (110323116): segment polarity protein dishevelled homolog DVL-1 isoform X1 [K02353]
- Atp6v1g1 (110323169): V-type proton ATPase subunit G 1 isoform X1 [K02152]
- Wnt4 (110323343): protein Wnt-4 isoform X1 [K00408]
- Mtor (110323363): serine/threonine-protein kinase mTOR [K07203; EC 2.7.11.1]
- Pik3cd (110323448): phosphatidylinositol 4,5-bisphosphate 3-kinase catalytic subunit delta isoform isoform X1 [K00922; EC 2.7.1.153]
- Rps6ka1 (110323590): ribosomal protein S6 kinase alpha-1 isoform X1 [K04373; EC 2.7.11.1]
- Lpin1 (110324147): phosphatidate phosphatase LPIN1 isoform X1 [K15728; EC 3.1.3.4]
- Igf1r (110324292): insulin-like growth factor 1 receptor isoform X1 [K05087; EC 2.7.10.1]
- Sos2 (110324314): son of sevenless homolog 2 isoform X1 [K03099]
- Akt1 (110324386): RAC-alpha serine/threonine-protein kinase isoform X1 [K04456; EC 2.7.11.1]
- Atp6v1d (110324404): V-type proton ATPase subunit [K02149]
- Akt1s1 (110324411): proline-rich AKT1 substrate 1 isoform X1 [K16184]
- Atp6v1c2 (110324968): V-type proton ATPase subunit [K02148]
- Wnt11 (110325401): protein Wnt-11 isoform X1 [K01384]
- Fzd3 (110325524): frizzled-3 [K02329]
- Cab39l (110325542): calcium-binding protein 39-like [K08272]
- Wnt5a (110325571): protein Wnt-5a isoform X1 [K00444]
- Fzd4 (110325899): frizzled-4 [K02354]
- Stk11 (110326255): serine/threonine-protein kinase STK11 isoform X1 [K07298; EC 2.7.11.1]
- Map2k2 (110326321): dual specificity mitogen-activated protein kinase kinase 2 isoform X1 [K04369; EC 2.7.12.2]
- 110326378: transforming protein RhoA-like isoform X1 [K04513]
- 110326410: insulin-2 [K04526]
- Ddit4 (110326660): DNA damage-inducible transcript 4 protein [K08270]
- Igf1 (110326668): insulin-like growth factor I isoform X1 [K05459]
- Map2k1 (110327244): dual specificity mitogen-activated protein kinase kinase 1 [K04368; EC 2.7.12.2]
- Pik3cb (110327251): phosphatidylinositol 4,5-bisphosphate 3-kinase catalytic subunit beta isoform isoform X1 [K00922; EC 2.7.1.153]
- Nprl2 (110327698): nitrogen permease regulator 2-like protein [K20405]
- Rhoa (110327907): transforming protein RhoA isoform X1 [K04513]
- Prkaa1 (110328784): 5'-AMP-activated protein kinase catalytic subunit alpha-1 isoform X1 [K07198; EC 2.7.11.31]
- Rictor (110328790): rapamycin-insensitive companion of mTOR isoform X1 [K08267]
- Pik3r1 (110328811): phosphatidylinositol 3-kinase regulatory subunit alpha isoform X1 [K02649]
- Skp2 (110328844): S-phase kinase-associated protein 2 isoform X1 [K03875]
- Slc38a9 (110328879): sodium-coupled neutral amino acid transporter 9 [K14995]
- Mapk1 (110329343): mitogen-activated protein kinase 1 isoform X1 [K04371; EC 2.7.11.24]
- Dvl3 (110329595): segment polarity protein dishevelled homolog DVL-3 isoform X1 [K02353]
- Gsk3b (110329614): glycogen synthase kinase-3 beta isoform X1 [K03083; EC 2.7.11.26]
- Atp6v1a (110329651): V-type proton ATPase catalytic subunit [K02145; EC 7.1.2.2]
- Depdc5 (110330246): DEP domain-containing protein 5 isoform X1 [K20404]
- Wnt8b (110330357): protein Wnt-8b [K00714]
- Castor1 (110330890): cytosolic arginine sensor for mTORC1 subunit 1 [K23080]
- Grb10 (110330986): growth factor receptor-bound protein 10 isoform X1 [K20064]
- Dvl2 (110331183): segment polarity protein dishevelled homolog DVL-2 isoform X1 [K02353]
- Nprl3 (110331186): nitrogen permease regulator 3-like protein isoform X1 [K20406]
- Grb2 (110331195): growth factor receptor-bound protein 2 isoform X1 [K04364]
- Wnt9a (110331284): protein Wnt-9a isoform X1 [K01064]
- Wnt3a (110331285): protein Wnt-3a [K00312]
- Ulk2 (110331327): serine/threonine-protein kinase ULK2 [K08269; EC 2.7.11.1]
- Strada (110331403): STE20-related kinase adapter protein alpha isoform X1 [K08271]
- Flcn (110331410): folliculin [K09594]
- Rps6kb1 (110331448): ribosomal protein S6 kinase beta-1 isoform X1 [K04688; EC 2.7.11.1]
- Rptor (110331504): regulatory-associated protein of mTOR isoform X1 [K07204]
- Fnip1 (110331569): folliculin-interacting protein 1 isoform X1 [K20400]
- Fzd2 (110331922): frizzled-2 [K02235]
- Wnt3 (110331952): proto-oncogene Wnt-3 [K00312]
- Wnt9b (110332442): protein Wnt-9b [K01064]
- Prkca (110332714): protein kinase [K02677; EC 2.7.11.13]
- Seh1l (110333029): nucleoporin SEH1 isoform X1 [K14299]
- Fzd8 (110333155): frizzled-8 [K02375]
- 110333346: GTPase HRas-like [K02833]
- 110333420: insulin-1 [K04526]
- Wnt8a (110333515): protein Wnt-8a [K00714]
- 110333913: TBC1 domain family member 7 isoform X1 [K20396]
- Eif4e1b (110334033): eukaryotic translation initiation factor 4E type 1B isoform X1 [K03259]
- Chuk (110334538): inhibitor of nuclear factor kappa-B kinase subunit alpha [K04467; EC 2.7.11.10]
- Prr5 (110334684): proline-rich protein 5 isoform X1 [K20411]
- Atp6v1c1 (110334697): V-type proton ATPase subunit [K02148]
- Fzd6 (110334890): frizzled-6 [K02376]
- Eif4b (110334893): eukaryotic translation initiation factor 4B [K03258]
- Wnt7b (110335001): protein Wnt-7b isoform X1 [K00572]
- Deptor (110335033): DEP domain-containing mTOR-interacting protein isoform X1 [K20402]
- Wnt10b (110335137): protein Wnt-10b isoform X1 [K01357]
- Wnt1 (110335204): proto-oncogene Wnt-1 [K03209]
- Atp6v1g2 (110335431): V-type proton ATPase subunit G 2 isoform X1 [K02152]
- Lpin2 (110335439): phosphatidate phosphatase LPIN2 isoform X1 [K15728; EC 3.1.3.4]
- Sos1 (110335780): son of sevenless homolog 1 [K03099]
- Tnf (110335791): tumor necrosis factor isoform X1 [K03156]
- Atp6v1e2 (110335958): V-type proton ATPase subunit E 2 [K02150]
- Ikbkb (110336182): inhibitor of nuclear factor kappa-B kinase subunit beta isoform X1 [K07209; EC 2.7.11.10]
- Insr (110336317): insulin receptor isoform X1 [K04527; EC 2.7.10.1]
- Prkcg (110336366): protein kinase [K19663; EC 2.7.11.13]
- Pik3r2 (110336420): phosphatidylinositol 3-kinase regulatory subunit beta [K02649]
- Eif4ebp1 (110336761): eukaryotic translation initiation factor 4E-binding protein 1 [K07205]
- Atp6v1b2 (110336762): V-type proton ATPase subunit B, brain isoform [K02147]
- Slc7a5 (110337374): large neutral amino acids transporter small subunit 1 [K13780]
- Wdr59 (110337375): WD repeat-containing protein 59 [K20409]
- 110337879: ribosomal protein S6 kinase alpha-2 [K04373; EC 2.7.11.1]
- Mlst8 (110337886): target of rapamycin complex subunit LST8 isoform X1 [K08266]
- Pdpk1 (110337888): 3-phosphoinositide-dependent protein kinase 1 isoform X1 [K06276; EC 2.7.11.1]
- Wdr24 (110338025): WD repeat-containing protein 24 [K20408]
- Telo2 (110338133): telomere length regulation protein TEL2 homolog [K11137]
- Tsc2 (110338315): tuberin isoform X1 [K07207]
- 110338480: GTPase HRas-like [K02833]
- Sgk1 (110338537): serine/threonine-protein kinase Sgk1 isoform X1 [K13302; EC 2.7.11.1]
- Atp6v1h (110338621): V-type proton ATPase subunit H isoform X1 [K02144]
- Rragd (110338828): ras-related GTP-binding protein [K16186]
- Lrp5 (110338873): low-density lipoprotein receptor-related protein 5 [K03068]
- Ulk1 (110339107): serine/threonine-protein kinase ULK1 isoform X1 [K21357; EC 2.7.11.1]
- Lamtor4 (110339131): ragulator complex protein LAMTOR4 isoform X1 [K20399]
- Fzd10 (110339184): frizzled-10 [K02842]
- Clip1 (110339191): CAP-Gly domain-containing linker protein 1 [K10421]

Compounds on the reference map, across all species
AMP; L-Arginine; L-Leucine; Phosphatidylinositol-3,4,5-trisphosphate

Related pathways
- Glycerolipid metabolism; MAPK signaling pathway; Autophagy - animal; PI3K-Akt signaling pathway; AMPK signaling pathway; Regulation of actin cytoskeleton; Insulin signaling pathway
